EMBL GEMs Erythrobacter litoralis HTCC2594: Central Metabolism
Organism: Erythrobacter litoralis HTCC2594
4 reactions and 5 genes.
The model file names no subsystems; reactions are grouped by the subsystem or pathway that their identifiers have in BiGG, VMH, KEGG or MetaCyc, so a group may be only a fragment of its pathway.

- FAD + Glycerol 3-phosphate => Dihydroxyacetone phosphate + FADH2 in the cytosol. Glycerol-3-phosphate dehydrogenase (FAD) (EC 1.1.99.5), encoded by WP_011413670.1.
- Myo-Inositol + NAD+ => H+ + NADH + 2-Inosose in the cytosol. Inositol 2-dehydrogenase (EC 1.1.1.18), encoded by WP_081432324.1.
- Acetoacetate + Succinyl-CoA => Acetoacetyl-CoA + Succinate in the cytosol. 3-oxoacid CoA-transferase (Succinyl-CoA: acetoacetate) (EC 2.8.3.5), encoded by WP_041685387.1 or (WP_011415776.1 and WP_041685387.1).
- ATP + Phosphate + Pyruvate => AMP + H+ + Phosphoenolpyruvate + Diphosphate in the cytosol. Pyruvate,phosphate dikinase. (EC 2.7.9.1), encoded by WP_011414102.1.